Valine, leucine and isoleucine biosynthesis - Collinsella stercoris
KEGG pathway cstc00290
Organism: Collinsella stercoris (Prokaryotes > Bacteria > Actinomycetota > Collinsella)
The steps and any description are KEGG's general ones. This genome's genes are matched to them by orthology.
Class: Metabolism > Amino acid metabolism

[Reactions]
* 3-Methyl-2-oxobutanoic acid => L-Valine. L-Valine + 2-Oxoglutarate <=> 3-Methyl-2-oxobutanoic acid + L-Glutamate (R01214, EC 2.6.1.42). Catalysed by branched-chain amino acid aminotransferase: LK434_09535.
* (S)-3-Methyl-2-oxopentanoic acid => L-Isoleucine. L-Isoleucine + 2-Oxoglutarate <=> (S)-3-Methyl-2-oxopentanoic acid + L-Glutamate (R02199, EC 2.6.1.42). Catalysed by branched-chain amino acid aminotransferase: LK434_09535.
* 3-Methyl-2-oxobutanoic acid <=> L-Valine. L-Valine + Pyruvate <=> 3-Methyl-2-oxobutanoic acid + L-Alanine (R01215, EC 2.6.1.66). Catalysed by alanine-synthesizing transaminase: LK434_05550.
* L-Leucine <=> 4-Methyl-2-oxopentanoate. L-Leucine + 2-Oxoglutarate <=> 4-Methyl-2-oxopentanoate + L-Glutamate (R01090, EC 2.6.1.42). Catalysed by branched-chain amino acid aminotransferase: LK434_09535.
